Organism: Brevundimonas intermedia. Proteins placed by automatic annotation (unreviewed entries).

Sub-pathway: menaquinol from 1,4-dihydroxy-2-naphthoate
Step 2 of 2: demethylmenaquinone methyltransferase (EC 2.1.1.163); 2-methoxy-6-polyprenyl-1,4-benzoquinol methylase (EC 2.1.1.201). Genes: ubiE (EGY25_07385, A0A4Y9RX48)
  a 2-demethylmenaquinol + S-adenosyl-L-methionine = a menaquinol + S-adenosyl-L-homocysteine + H(+) [RHEA:42640]
  a 2-methoxy-6-(all-trans-polyprenyl)benzene-1,4-diol + S-adenosyl-L-methionine = a 5-methoxy-2-methyl-3-(all-trans-polyprenyl)benzene-1,4-diol + S-adenosyl-L-homocysteine + H(+) [RHEA:28286]

Pathway: menaquinone biosynthesis (quinol/quinone metabolism) in Brevundimonas intermedia.
